Cyanoamino acid metabolism - Sulfidibacter corallicola
KEGG pathway scor00460
Organism: Sulfidibacter corallicola (Prokaryotes > Bacteria > Acidobacteriota > Sulfidibacter)
Derived from the reference map by orthology, which does not show that the pathway is active here.
Class: Metabolism > Metabolism of other amino acids

Reactions:
alpha-Aminopropiononitrile => Alanine. alpha-Aminopropiononitrile + 2 H2O <=> Alanine + Ammonia (R03542, EC 3.5.5.1). Catalysed by nitrilase: J3U87_30785.
gamma-Amino-gamma-cyanobutanoate => Glutamate. gamma-Amino-gamma-cyanobutanoate + 2 H2O <=> Glutamate + Ammonia (R01887, EC 3.5.5.1). Catalysed by nitrilase: J3U87_30785.
L-Asparagine => L-Aspartate. L-Asparagine + H2O <=> L-Aspartate + Ammonia (R00485, EC 3.5.1.1). Catalysed by L-asparaginase: J3U87_20045; L-asparaginase / beta-aspartyl-peptidase: J3U87_02380, J3U87_10600.
3-Cyano-L-alanine => gamma-Glutamyl-beta-cyanoalanine. 3-Cyano-L-alanine + L-Glutamate <=> gamma-Glutamyl-beta-cyanoalanine + H2O (R03970, EC 2.3.2.2). Catalysed by gamma-glutamyltranspeptidase / glutathione hydrolase: ggt (J3U87_25060), ggt (J3U87_03070), J3U87_05840.
3-Aminopropiononitrile => gamma-Glutamyl-beta-aminopropiononitrile. 3-Aminopropiononitrile + L-Glutamate <=> gamma-Glutamyl-beta-aminopropiononitrile + H2O (R03971, EC 2.3.2.2). Catalysed by gamma-glutamyltranspeptidase / glutathione hydrolase: ggt, J3U87_05840.
Dhurrin => (S)-4-Hydroxymandelonitrile. Dhurrin + H2O <=> (S)-4-Hydroxymandelonitrile + beta-D-Glucose (R10035, EC 3.2.1.21). Catalysed by beta-glucosidase: bglX (J3U87_31085).
Glycine <=> L-Serine. 5,10-Methylenetetrahydrofolate + Glycine + H2O <=> Tetrahydrofolate + L-Serine (R00945, EC 2.1.2.1). Catalysed by glycine hydroxymethyltransferase: J3U87_33610.
Prunasin => Mandelonitrile. Prunasin + H2O <=> Mandelonitrile + D-Glucose (R02558, EC 3.2.1.21). Catalysed by beta-glucosidase: bglX.
Amygdalin => Prunasin. Prunasin + D-Glucose <=> Amygdalin + H2O (R02985, EC 3.2.1.21). Catalysed by beta-glucosidase: bglX.
Lotaustralin => (2R)-2-Hydroxy-2-methylbutanenitrile. Lotaustralin + H2O <=> (2R)-2-Hydroxy-2-methylbutanenitrile + beta-D-Glucose (R10039, EC 3.2.1.21). Catalysed by beta-glucosidase: bglX.
Linamarin => Acetone cyanohydrin. Linamarin + H2O <=> Acetone cyanohydrin + beta-D-Glucose (R10040, EC 3.2.1.21). Catalysed by beta-glucosidase: bglX.
